A KEGG organism pathway
Organism: Sulfidibacter corallicola (Prokaryotes > Bacteria > Acidobacteriota > Sulfidibacter)
Projected from a reference pathway through KEGG orthologs, so not all of it need apply to this organism.

[Reaction sequence 1]
1) GTP => Formamidopyrimidine nucleoside triphosphate. GTP + H2O <=> Formamidopyrimidine nucleoside triphosphate (R00428, EC 3.5.4.16). Catalysed by GTP cyclohydrolase IA: folE (J3U87_28250).
2) Formamidopyrimidine nucleoside triphosphate => 2,5-Diaminopyrimidine nucleoside triphosphate. Formamidopyrimidine nucleoside triphosphate + H2O <=> 2,5-Diaminopyrimidine nucleoside triphosphate + Formate (R05046, EC 3.5.4.16). Catalysed by GTP cyclohydrolase IA: folE.
3) 2,5-Diaminopyrimidine nucleoside triphosphate <=> 2,5-Diamino-6-(5'-triphosphoryl-3',4'-trihydroxy-2'-oxopentyl)-amino-4-oxopyrimidine (R05048, EC 3.5.4.16). Catalysed by GTP cyclohydrolase IA: folE.
4) 2,5-Diamino-6-(5'-triphosphoryl-3',4'-trihydroxy-2'-oxopentyl)-amino-4-oxopyrimidine => 7,8-Dihydroneopterin 3'-triphosphate. 7,8-Dihydroneopterin 3'-triphosphate + H2O <=> 2,5-Diamino-6-(5'-triphosphoryl-3',4'-trihydroxy-2'-oxopentyl)-amino-4-oxopyrimidine (R04639, EC 3.5.4.16). Catalysed by GTP cyclohydrolase IA: folE.
5) 7,8-Dihydroneopterin 3'-triphosphate => 6-Carboxy-5,6,7,8-tetrahydropterin. 7,8-Dihydroneopterin 3'-triphosphate + H2O <=> 6-Carboxy-5,6,7,8-tetrahydropterin + Acetaldehyde + Triphosphate (R09959, EC 4.1.2.50). Catalysed by 6-pyruvoyltetrahydropterin/6-carboxytetrahydropterin synthase: J3U87_31865, J3U87_34995, J3U87_11255, J3U87_16580.
6) 6-Carboxy-5,6,7,8-tetrahydropterin => 7-Carboxy-7-carbaguanine. 6-Carboxy-5,6,7,8-tetrahydropterin <=> 7-Carboxy-7-carbaguanine + Ammonia (R10002, EC 4.3.99.3). Catalysed by 7-carboxy-7-deazaguanine synthase: J3U87_18440.
7) 7-Carboxy-7-carbaguanine => 7-Cyano-7-carbaguanine. 2 ATP + Ammonia + 7-Carboxy-7-carbaguanine <=> 2 AMP + 2 Diphosphate + 7-Cyano-7-carbaguanine (R09978, EC 6.3.4.20). Catalysed by 7-cyano-7-deazaguanine synthase: queC (J3U87_18435).
8) 7-Cyano-7-carbaguanine => 7-Aminomethyl-7-carbaguanine. 7-Aminomethyl-7-carbaguanine + 2 NADP+ <=> 7-Cyano-7-carbaguanine + 2 NADPH + 2 H+ (R07605, EC 1.7.1.13). Catalysed by 7-cyano-7-deazaguanine reductase: queF (J3U87_08905).

[Reaction sequence 2]
1) GTP => (8S)-3',8-Cyclo-7,8-dihydroguanosine 5'-triphosphate. GTP + S-Adenosyl-L-methionine + Reduced acceptor <=> (8S)-3',8-Cyclo-7,8-dihydroguanosine 5'-triphosphate + 5'-Deoxyadenosine + L-Methionine + Acceptor (R09394, EC 4.1.99.22). Catalysed by GTP 3',8-cyclase: moaA (J3U87_09765).
2) (8S)-3',8-Cyclo-7,8-dihydroguanosine 5'-triphosphate => Precursor Z. (8S)-3',8-Cyclo-7,8-dihydroguanosine 5'-triphosphate + H2O <=> Precursor Z + Diphosphate (R11372, EC 4.6.1.17). Catalysed by cyclic pyranopterin monophosphate synthase: moaC (J3U87_10155).
3) Precursor Z => Molybdopterin. Precursor Z + 2 Thiocarboxy-[sulfur-carrier protein] <=> Molybdopterin + 2 Sulfur-carrier protein (R09395, EC 2.8.1.12). Catalysed by molybdopterin synthase catalytic subunit: J3U87_20250.
4) Molybdopterin => Adenylated molybdopterin. ATP + Molybdopterin <=> Diphosphate + Adenylated molybdopterin (R09726, EC 2.7.7.75). Catalysed by molybdopterin adenylyltransferase: J3U87_21245.
5) Adenylated molybdopterin => Molybdoenzyme molybdenum cofactor. Adenylated molybdopterin + Molybdate <=> Molybdoenzyme molybdenum cofactor + AMP + H2O (R09735, EC 2.10.1.1). Catalysed by molybdopterin molybdotransferase: J3U87_11365.

[Reaction sequence 3 (genes listed for only part of it)]
1) GTP => Formamidopyrimidine nucleoside triphosphate. Reaction R00428 (folE), as in step 1 of reaction sequence 1.
2) Formamidopyrimidine nucleoside triphosphate => 2,5-Diaminopyrimidine nucleoside triphosphate. Reaction R05046 (folE), as in step 2 of reaction sequence 1.
3) 2,5-Diaminopyrimidine nucleoside triphosphate => 2,5-Diamino-6-(5'-triphosphoryl-3',4'-trihydroxy-2'-oxopentyl)-amino-4-oxopyrimidine. Reaction R05048 (folE), as in step 3 of reaction sequence 1.
4) 2,5-Diamino-6-(5'-triphosphoryl-3',4'-trihydroxy-2'-oxopentyl)-amino-4-oxopyrimidine => 7,8-Dihydroneopterin 3'-triphosphate. Reaction R04639 (folE), as in step 4 of reaction sequence 1.
5) 7,8-Dihydroneopterin 3'-triphosphate => Dihydroneopterin phosphate. Reaction R04638. No gene is listed for this step.
6) Dihydroneopterin phosphate => 7,8-Dihydroneopterin. Reaction R04621. No gene is listed for this step.
  Alternative to steps 5-6: 7,8-Dihydroneopterin 3'-triphosphate => 7,8-Dihydroneopterin. 7,8-Dihydroneopterin 3'-triphosphate + 3 H2O <=> 7,8-Dihydroneopterin + 3 Orthophosphate (R04620, EC 3.1.3.1). Catalysed by alkaline phosphatase D: J3U87_22750, J3U87_00055.
7) 7,8-Dihydroneopterin => 6-(Hydroxymethyl)-7,8-dihydropterin. Reaction R03504. No gene is listed for this step.
8) 6-(Hydroxymethyl)-7,8-dihydropterin => 6-Hydroxymethyl-7,8-dihydropterin diphosphate. ATP + 6-(Hydroxymethyl)-7,8-dihydropterin <=> AMP + 6-Hydroxymethyl-7,8-dihydropterin diphosphate (R03503, EC 2.7.6.3). Catalysed by 2-amino-4-hydroxy-6-hydroxymethyldihydropteridine diphosphokinase: folK (J3U87_21630).
9) From the product of step 7: 6-(Hydroxymethyl)-7,8-dihydropterin => Dihydropteroate. 6-(Hydroxymethyl)-7,8-dihydropterin + 4-Aminobenzoate <=> Dihydropteroate + H2O (R03066, EC 2.5.1.15). Catalysed by dihydropteroate synthase: folP (J3U87_00040).
10) From the product of step 8: 6-Hydroxymethyl-7,8-dihydropterin diphosphate => Dihydropteroate. 6-Hydroxymethyl-7,8-dihydropterin diphosphate + 4-Aminobenzoate <=> Diphosphate + Dihydropteroate (R03067, EC 2.5.1.15). Catalysed by dihydropteroate synthase: folP.
11) Dihydropteroate => Dihydrofolate. ATP + Dihydropteroate + L-Glutamate <=> ADP + Orthophosphate + Dihydrofolate (R02237, EC 6.3.2.12, 6.3.2.17). Catalysed by dihydrofolate synthase / folylpolyglutamate synthase: J3U87_05420, J3U87_14775.
12) Dihydrofolate <=> Tetrahydrofolate. Reaction R00936 or R00939. No gene is listed for this step.

[Further reactions]
  GTP => 2,5-Diamino-6-(5-phospho-D-ribosylamino)pyrimidin-4(3H)-one. GTP + 4 H2O <=> Formate + 2,5-Diamino-6-(5-phospho-D-ribosylamino)pyrimidin-4(3H)-one + 2 Orthophosphate (R00425, EC 3.5.4.25). Catalysed by 3,4-dihydroxy 2-butanone 4-phosphate synthase / GTP cyclohydrolase II: ribB (J3U87_09100).
  7,8-Dihydroneopterin 3'-triphosphate => 6-Pyruvoyltetrahydropterin. 7,8-Dihydroneopterin 3'-triphosphate <=> 6-Pyruvoyltetrahydropterin + Triphosphate (R04286, EC 4.2.3.12). Catalysed by 6-pyruvoyltetrahydropterin/6-carboxytetrahydropterin synthase: J3U87_31865, J3U87_34995, J3U87_11255, J3U87_16580.
  4-(beta-D-Ribofuranosyl)aniline 5'-phosphate + 6-Hydroxymethyl-7,8-dihydropterin diphosphate => N-[(7,8-Dihydropterin-6-yl)methyl]-4-(beta-D-ribofuranosyl)aniline 5'-phosphate. 6-Hydroxymethyl-7,8-dihydropterin diphosphate + 4-(beta-D-Ribofuranosyl)aniline 5'-phosphate <=> N-[(7,8-Dihydropterin-6-yl)methyl]-4-(beta-D-ribofuranosyl)aniline 5'-phosphate + Diphosphate (R10339, EC 2.5.1.105). Catalysed by 7,8-dihydropterin-6-yl-methyl-4-(beta-D-ribofuranosyl)aminobenzene 5'-phosphate synthase: J3U87_31080.
  Tetrahydrofolate <=> THF-L-glutamate. ATP + Tetrahydrofolate + L-Glutamate <=> ADP + Orthophosphate + THF-L-glutamate (R00942, EC 6.3.2.17). Catalysed by dihydrofolate synthase / folylpolyglutamate synthase: J3U87_05420, J3U87_14775.
  Tetrahydrobiopterin => 4a-Hydroxytetrahydrobiopterin. L-Phenylalanine + Tetrahydrobiopterin + Oxygen <=> L-Tyrosine + 4a-Hydroxytetrahydrobiopterin (R07211, EC 1.14.16.1). Catalysed by phenylalanine-4-hydroxylase: J3U87_09450.
  4a-Hydroxytetrahydrobiopterin => Dihydrobiopterin. 4a-Hydroxytetrahydrobiopterin <=> Dihydrobiopterin + H2O (R04734, EC 4.2.1.96). Catalysed by 4a-hydroxytetrahydrobiopterin dehydratase: J3U87_17670.
  Molybdoenzyme molybdenum cofactor => Guanylyl molybdenum cofactor. Molybdoenzyme molybdenum cofactor + GTP <=> Guanylyl molybdenum cofactor + Diphosphate (R11581, EC 2.7.7.77). Catalysed by molybdenum cofactor guanylyltransferase: J3U87_16570.
  Molybdoenzyme molybdenum cofactor => Cytidylyl molybdenum cofactor. Molybdoenzyme molybdenum cofactor + CTP <=> Cytidylyl molybdenum cofactor + Diphosphate (R11582, EC 2.7.7.76). Catalysed by molybdenum cofactor cytidylyltransferase: J3U87_10450.
  4-Amino-4-deoxychorismate => 4-Aminobenzoate. 4-Amino-4-deoxychorismate <=> 4-Aminobenzoate + Pyruvate (R05553, EC 4.1.3.38). Catalysed by 4-amino-4-deoxychorismate lyase: J3U87_21745.
  Chorismate => 4-Amino-4-deoxychorismate. Chorismate + 2 L-Glutamine + H2O <=> 4-Amino-4-deoxychorismate + 2 L-Glutamate + Ammonia (R12939, EC 2.6.1.123). Catalysed by 4-amino-4-deoxychorismate synthase (2-amino-4-deoxychorismate-forming) component II: J3U87_10815; 4-amino-4-deoxychorismate synthase (2-amino-4-deoxychorismate-forming) component I: J3U87_09635.
  THF-polyglutamate <=> THF-polyglutamate. ATP + THF-polyglutamate(n) + L-Glutamate <=> ADP + Orthophosphate + THF-polyglutamate(n+1) (R04241, EC 6.3.2.17). Catalysed by dihydrofolate synthase / folylpolyglutamate synthase: J3U87_05420, J3U87_14775.

[Compounds on the reference map, across all species]
GTP; Tetrahydrofolate; 5-Phospho-alpha-D-ribose 1-diphosphate; 4-Hydroxybenzoate; Chorismate; Glycolaldehyde; Dihydrobiopterin; Tetrahydrobiopterin; Dihydrofolate; Folate; 4-Aminobenzoate; Sepiapterin; Dihydropteroate; 5,6,7,8-Tetrahydromethanopterin; 6-(Hydroxymethyl)-7,8-dihydropterin; 2,5-Diamino-6-(5-phospho-D-ribosylamino)pyrimidin-4(3H)-one; Pyrimidodiazepine; 7,8-Dihydrobiopterin; THF-polyglutamate; 6-Pyruvoyltetrahydropterin; 6-Lactoyl-5,6,7,8-tetrahydropterin; 6-Hydroxymethyl-7,8-dihydropterin diphosphate; 7,8-Dihydroneopterin; 7,8-Dihydroneopterin 3'-triphosphate; Formamidopyrimidine nucleoside triphosphate; 2,5-Diaminopyrimidine nucleoside triphosphate; Molybdopterin; Dihydroneopterin phosphate; Neopterin; 7,8-Dihydromethanopterin; 2,5-Diamino-6-(5'-triphosphoryl-3',4'-trihydroxy-2'-oxopentyl)-amino-4-oxopyrimidine; Biopterin; THF-L-glutamate; 4-Amino-4-deoxychorismate; 4a-Hydroxytetrahydrobiopterin; 7-Cyano-7-carbaguanine; 7-Aminomethyl-7-carbaguanine; Molybdoenzyme molybdenum cofactor; Precursor Z; Tetrahydrosarcinapterin; Adenylated molybdopterin; Guanylyl molybdenum cofactor; 6-Carboxy-5,6,7,8-tetrahydropterin; 7-Carboxy-7-carbaguanine; L-threo-Tetrahydrobiopterin; 4-(beta-D-Ribofuranosyl)aniline 5'-phosphate; N-[(7,8-Dihydropterin-6-yl)methyl]-4-(beta-D-ribofuranosyl)aniline 5'-phosphate; 7,8-Dihydroneopterin 2'-phosphate; 7,8-Dihydroneopterin 2',3'-cyclic phosphate; 5,6,7,8-Tetrahydromonapterin; 7,8-Dihydromonapterin; 7,8-Dihydroxanthopterin; 7,8-Dihydromonapterin 3'-triphosphate; 4-(beta-D-Ribofuranosyl)phenol 5'-phosphate; (8S)-3',8-Cyclo-7,8-dihydroguanosine 5'-triphosphate; Cytidylyl molybdenum cofactor; Thio-molybdenum cofactor; 6-(1'-Hydroxy-2'-oxopropyl)-tetrahydropterin

This pathway is Folate biosynthesis - Sulfidibacter corallicola.
KEGG pathway scor00790
Class: Metabolism > Metabolism of cofactors and vitamins

[Modules complete in this genome]
  Molybdenum cofactor biosynthesis, GTP => molybdenum cofactor (M00880)
  PreQ1 biosynthesis, GTP => 7-Aminomethyl-7-deazaguanine (M00988)

[Related pathways]
  Purine metabolism; Benzoate degradation; Phenylalanine, tyrosine and tryptophan biosynthesis; One carbon pool by folate; Methane metabolism
